SPOCK2: predicted functional interactions
Reactome functional interaction network. Organism: Homo sapiens.

SPOCK2 has a predicted functional interaction (classifier score) with SPOCK3 (0.89).